Pathway: RNA polymerase - Monodelphis domestica (gray short-tailed opossum)
KEGG pathway mdo03020
Organism: Monodelphis domestica (gray short-tailed opossum) (Eukaryotes > Animals > Mammals > Didelphimorphia)
Genes are placed on KEGG's reference pathway by orthology. The organism may not use every step.
Class: Genetic Information Processing > Transcription

[Genes]
POLR2B (100012197): RNA polymerase II subunit [K03010; EC 2.7.7.6]
POLR2A (100014728): RNA polymerase II subunit [K03006; EC 2.7.7.6]
POLR2C (100016249): RNA polymerase II subunit [K03011]
